Pathway: Nicotinate and nicotinamide metabolism - Sinorhizobium numidicum
KEGG pathway enu00760
Organism: Sinorhizobium numidicum (Prokaryotes > Bacteria > Alphaproteobacteria > Sinorhizobium)
Projected from a reference pathway through KEGG orthologs, so not all of it need apply to this organism.
Class: Metabolism > Metabolism of cofactors and vitamins

## NAD biosynthesis, aspartate => quinolinate => NAD (module M00115, complete in this genome)
1. L-Aspartate => Iminoaspartate. L-Aspartate + Oxygen <=> Iminoaspartate + Hydrogen peroxide (R00481, EC 1.4.3.16). Catalysed by L-aspartate oxidase: PYH37_003339.
2. Iminoaspartate => Quinolinate. Quinolinate + 2 H2O + Orthophosphate <=> Iminoaspartate + Glycerone phosphate (R04292, EC 2.5.1.72). Catalysed by quinolinate synthase: nadA (PYH37_003338).
3. Quinolinate => Nicotinate D-ribonucleotide. Nicotinate D-ribonucleotide + Diphosphate + CO2 <=> Quinolinate + 5-Phospho-alpha-D-ribose 1-diphosphate (R03348, EC 2.4.2.19). Catalysed by nicotinate-nucleotide pyrophosphorylase (carboxylating): nadC (PYH37_003340).
4. Nicotinate D-ribonucleotide <=> Deamino-NAD+. ATP + Nicotinate D-ribonucleotide <=> Diphosphate + Deamino-NAD+ (R03005, EC 2.7.7.18). Catalysed by nicotinate-nucleotide adenylyltransferase: PYH37_005645.
5. Deamino-NAD+ => NAD+. ATP + Deamino-NAD+ + Ammonia <=> AMP + Diphosphate + NAD+ (R00189, EC 6.3.1.5). Catalysed by NAD+ synthase: PYH37_004228, nadE (PYH37_000237).

## Further reactions
Nicotinate => 6-Hydroxynicotinate. Nicotinate + H2O + 2 Ferricytochrome <=> 6-Hydroxynicotinate + 2 Ferrocytochrome + 2 H+ (R09473, EC 1.17.2.1). Catalysed by nicotinate dehydrogenase subunit A: PYH37_001905; nicotinate dehydrogenase subunit B: PYH37_001904.
Maleic acid <=> Fumarate (R01087, EC 5.2.1.1). Catalysed by maleate isomerase: eutA (PYH37_000813), PYH37_006109.
Succinate semialdehyde => Succinate. Succinate semialdehyde + NAD+ + H2O <=> Succinate + NADH + H+ (R00713, EC 1.2.1.16). Catalysed by succinate-semialdehyde dehydrogenase / glutarate-semialdehyde dehydrogenase: PYH37_003915, gabD (PYH37_005824), PYH37_000717.
Succinate semialdehyde => Succinate. Succinate semialdehyde + NADP+ + H2O <=> Succinate + NADPH + H+ (R00714, EC 1.2.1.16, 1.2.1.79). Catalysed by succinate-semialdehyde dehydrogenase / glutarate-semialdehyde dehydrogenase: PYH37_003915, gabD, PYH37_000717.
Nicotinate D-ribonucleotide <=> Nicotinate. Nicotinate D-ribonucleotide + Diphosphate + ADP + Orthophosphate <=> Nicotinate + 5-Phospho-alpha-D-ribose 1-diphosphate + ATP + H2O + H+ (R01724, EC 6.3.4.21). Catalysed by nicotinate phosphoribosyltransferase: pncB (PYH37_002785).
Nicotinate D-ribonucleotide => Nicotinate D-ribonucleoside. Nicotinate D-ribonucleotide + H2O <=> Nicotinate D-ribonucleoside + Orthophosphate (R03346, EC 3.1.3.5). Catalysed by 5'/3'-nucleotidase: surE (PYH37_003782); 5'-nucleotidase / UDP-sugar diphosphatase: PYH37_005360.
Nicotinate D-ribonucleoside <=> Nicotinate. Nicotinate D-ribonucleoside + Orthophosphate <=> Nicotinate + alpha-D-Ribose 1-phosphate + H+ (R02295, EC 2.4.2.1). Catalysed by purine-nucleoside phosphorylase: PYH37_002321.
Deamino-NAD+ => Nicotinate D-ribonucleotide. Deamino-NAD+ + H2O <=> AMP + Nicotinate D-ribonucleotide (R03004, EC 3.6.1.22, 3.6.1.9). Catalysed by NAD+ diphosphatase: nudC (PYH37_002408); nucleoside triphosphate diphosphatase: mazG (PYH37_003715).
Nicotinamide => Nicotinate. Nicotinamide + H2O <=> Nicotinate + Ammonia (R01268, EC 3.5.1.19). Catalysed by nicotinamidase/pyrazinamidase: pncA (PYH37_002784).
NAD+ => Nicotinamide D-ribonucleotide. NAD+ + H2O <=> AMP + Nicotinamide D-ribonucleotide (R00103, EC 3.6.1.22, 3.6.1.9). Catalysed by NAD+ diphosphatase: nudC; nucleoside triphosphate diphosphatase: mazG.
Nicotinamide D-ribonucleotide <=> NAD+. ATP + Nicotinamide D-ribonucleotide <=> Diphosphate + NAD+ (R00137, EC 2.7.7.18). Catalysed by nicotinate-nucleotide adenylyltransferase: PYH37_005645.
NAD+ => NADP+. ATP + NAD+ <=> ADP + NADP+ (R00104, EC 2.7.1.23). Catalysed by NAD+ kinase: PYH37_003576.
NAD+ <=> NADP+. NADPH + NAD+ <=> NADP+ + NADH (R00112, EC 1.6.1.1). Catalysed by NAD(P) transhydrogenase: sthA (PYH37_003799).
NAD+ <=> NADP+. NADPH + NAD+ + H+ <=> NADP+ + NADH + H+ (R13176, EC 7.1.1.1). Catalysed by proton-translocating NAD(P)+ transhydrogenase subunit alpha: PYH37_005411, PYH37_005412; proton-translocating NAD(P)+ transhydrogenase subunit beta: PYH37_005410, PYH37_002190.
Nicotinamide D-ribonucleotide => Nicotinate D-ribonucleotide. Nicotinamide D-ribonucleotide + H2O <=> Nicotinate D-ribonucleotide + Ammonia (R02322, EC 3.5.1.42). Catalysed by nicotinamide-nucleotide amidase: PYH37_003704.
Nicotinamide D-ribonucleotide => Nicotinamide-beta-riboside. Nicotinamide D-ribonucleotide + H2O <=> Nicotinamide-beta-riboside + Orthophosphate (R02323, EC 3.1.3.5). Catalysed by 5'/3'-nucleotidase: surE; 5'-nucleotidase / UDP-sugar diphosphatase: PYH37_005360.
Nicotinamide-beta-riboside <=> Nicotinamide. Nicotinamide-beta-riboside + Orthophosphate <=> Nicotinamide + alpha-D-Ribose 1-phosphate (R02294, EC 2.4.2.1). Catalysed by purine-nucleoside phosphorylase: PYH37_002321.

## Modules complete in this genome
NAD biosynthesis, aspartate => quinolinate => NAD (M00115)
